Pathway: One carbon pool by folate - Glaciecola sp. 4H-3-7+YE-5
KEGG pathway gag00670
Organism: Glaciecola sp. 4H-3-7+YE-5 (Prokaryotes > Bacteria > other Gammaproteobacteria > Glaciecola)
Derived from the reference map by orthology, which does not show that the pathway is active here.
Class: Metabolism > Metabolism of cofactors and vitamins

## Betaine biosynthesis, choline => betaine (module M00555, complete in this genome)
(1) Choline => Betaine aldehyde. Choline + Acceptor <=> Betaine aldehyde + Reduced acceptor (R01025, EC 1.1.99.1). Catalysed by choline dehydrogenase: Glaag_1674.
(2) Betaine aldehyde => Betaine. Betaine aldehyde + NAD+ + H2O <=> Betaine + NADH + 2 H+ (R02565, EC 1.2.1.8). Catalysed by betaine-aldehyde dehydrogenase: Glaag_1673. Alternatively: Betaine aldehyde + NADP+ + H2O <=> Betaine + NADPH + 2 H+ (R02566, EC 1.2.1.8). Catalysed by betaine-aldehyde dehydrogenase: Glaag_1673.

## C1-unit interconversion, prokaryotes (module M00140, partly present)
(1) Tetrahydrofolate <=> 5,10-Methylenetetrahydrofolate. 5,10-Methylenetetrahydrofolate + Glycine + H2O <=> Tetrahydrofolate + L-Serine (R00945, EC 2.1.2.1). Catalysed by glycine hydroxymethyltransferase: Glaag_3099.
(2) 5,10-Methylenetetrahydrofolate <=> 5,10-Methenyltetrahydrofolate. 5,10-Methylenetetrahydrofolate + NADP+ <=> 5,10-Methenyltetrahydrofolate + NADPH (R01220, EC 1.5.1.5). Catalysed by methylenetetrahydrofolate dehydrogenase (NADP+) / methenyltetrahydrofolate cyclohydrolase: Glaag_1193.
(3) 5,10-Methenyltetrahydrofolate <=> 10-Formyltetrahydrofolate. 5,10-Methenyltetrahydrofolate + H2O <=> 10-Formyltetrahydrofolate + H+ (R01655, EC 3.5.4.9). Catalysed by methylenetetrahydrofolate dehydrogenase (NADP+) / methenyltetrahydrofolate cyclohydrolase: Glaag_1193.
(4) 10-Formyltetrahydrofolate <=> Tetrahydrofolate. Reaction R00943. No gene is listed for this step.

## Further reactions
  L-Methionine => S-Adenosyl-L-methionine. Orthophosphate + Diphosphate + S-Adenosyl-L-methionine <=> ATP + L-Methionine + H2O (R00177, EC 2.5.1.6). Catalysed by S-adenosylmethionine synthetase: Glaag_1020.
  5-Methyltetrahydrofolate <=> Tetrahydrofolate. 5-Methyltetrahydrofolate + L-Homocysteine <=> Tetrahydrofolate + L-Methionine (R00946, EC 2.1.1.13). Catalysed by 5-methyltetrahydrofolate--homocysteine methyltransferase: Glaag_1309.
  Tetrahydrofolate <=> 5,10-Methylenetetrahydrofolate. [Protein]-S8-aminomethyldihydrolipoyllysine + Tetrahydrofolate <=> Dihydrolipoylprotein + 5,10-Methylenetetrahydrofolate + Ammonia (R04125, EC 2.1.2.10). Catalysed by glycine cleavage system T protein (aminomethyltransferase): Glaag_3587.
  5,10-Methylenetetrahydrofolate <=> Dihydrofolate. dUMP + 5,10-Methylenetetrahydrofolate <=> Dihydrofolate + dTMP (R02101, EC 2.1.1.45). Catalysed by thymidylate synthase: Glaag_3815.
  Dihydrofolate <=> Tetrahydrofolate. Tetrahydrofolate + NAD+ <=> Dihydrofolate + NADH + H+ (R00936, EC 1.5.1.3). Catalysed by dihydrofolate reductase: Glaag_3737.
  Dihydrofolate <=> Tetrahydrofolate. Tetrahydrofolate + NADP+ <=> Dihydrofolate + NADPH + H+ (R00939, EC 1.5.1.3). Catalysed by dihydrofolate reductase: Glaag_3737.
  5,10-Methylenetetrahydrofolate => 5-Methyltetrahydrofolate. 5-Methyltetrahydrofolate + NAD+ <=> 5,10-Methylenetetrahydrofolate + NADH + H+ (R07168, EC 1.5.1.54). Catalysed by methylenetetrahydrofolate reductase (NADH): Glaag_0336.
  5,10-Methenyltetrahydrofolate => Folinic acid. Folinic acid <=> 5,10-Methenyltetrahydrofolate + H2O (R02300, EC 2.1.2.10). Catalysed by glycine cleavage system T protein (aminomethyltransferase): Glaag_3587.
  Folinic acid => 5,10-Methenyltetrahydrofolate. ATP + Folinic acid + H+ <=> ADP + Orthophosphate + 5,10-Methenyltetrahydrofolate (R02301, EC 6.3.3.2). Catalysed by 5-formyltetrahydrofolate cyclo-ligase: Glaag_0857.
  5,10-Methenyltetrahydrofolate => Tetrahydrofolate. 5'-Phosphoribosylglycinamide + 5,10-Methenyltetrahydrofolate + H2O <=> 5'-Phosphoribosyl-N-formylglycinamide + Tetrahydrofolate (R04326, EC 2.1.2.2). Catalysed by phosphoribosylglycinamide formyltransferase 1: Glaag_2542.
  10-Formyltetrahydrofolate => Tetrahydrofolate. 10-Formyltetrahydrofolate + H2O <=> Formate + Tetrahydrofolate (R00944, EC 3.5.1.10). Catalysed by formyltetrahydrofolate deformylase: Glaag_0559.
  10-Formyltetrahydrofolate <=> Tetrahydrofolate. 10-Formyltetrahydrofolate + 5'-Phosphoribosylglycinamide <=> Tetrahydrofolate + 5'-Phosphoribosyl-N-formylglycinamide (R04325, EC 2.1.2.2). Catalysed by phosphoribosylglycinamide formyltransferase 1: Glaag_2542.
  10-Formyltetrahydrofolate <=> Tetrahydrofolate. 10-Formyltetrahydrofolate + 1-(5'-Phosphoribosyl)-5-amino-4-imidazolecarboxamide <=> Tetrahydrofolate + 1-(5'-Phosphoribosyl)-5-formamido-4-imidazolecarboxamide (R04560, EC 2.1.2.3). Catalysed by phosphoribosylaminoimidazolecarboxamide formyltransferase / IMP cyclohydrolase: Glaag_0181.
  Folate => Tetrahydrofolate. Tetrahydrofolate + 2 NAD+ <=> Folate + 2 NADH + 2 H+ (R00937, EC 1.5.1.3). Catalysed by dihydrofolate reductase: Glaag_3737.
  Folate => Tetrahydrofolate. Tetrahydrofolate + 2 NADP+ <=> Folate + 2 NADPH + 2 H+ (R00940, EC 1.5.1.3). Catalysed by dihydrofolate reductase: Glaag_3737.
  Folate <=> Dihydrofolate. Dihydrofolate + NAD+ <=> Folate + NADH + H+ (R02235, EC 1.5.1.3). Catalysed by dihydrofolate reductase: Glaag_3737.
  Folate <=> Dihydrofolate. Dihydrofolate + NADP+ <=> Folate + NADPH + H+ (R02236, EC 1.5.1.3). Catalysed by dihydrofolate reductase: Glaag_3737.

## Other genes on the map
  Glaag_3585: glycine dehydrogenase [K00281; EC 1.4.4.2]
  Glaag_0998: dihydrolipoamide dehydrogenase [K00382; EC 1.8.1.4]
  Glaag_3586: glycine cleavage system H protein [K02437]

## Compounds on the reference map, across all species
Tetrahydrofolate; 5,10-Methylenetetrahydrofolate; 10-Formyltetrahydrofolate; Dihydrofolate; 5-Methyltetrahydrofolate; 5,10-Methenyltetrahydrofolate; Folate; 5-Formiminotetrahydrofolate; Folinic acid

## Modules complete in this genome
  Tetrahydrofolate biosynthesis, GTP => THF (M00126)
  Betaine biosynthesis, choline => betaine (M00555)
  Glycine cleavage system (M00621)

## Related pathways
  Folate biosynthesis
